Phospholipid metabolism in Ceuthmochares aereus

Class: Lipid metabolism. Proteins placed by automatic annotation (unreviewed entries).

Member: phosphatidate phosphatase (EC 3.1.3.4); diacylglycerol diphosphate phosphatase (EC 3.6.1.75); 2-lysophosphatidate phosphatase (EC 3.1.3.106). Genes: Plpp1 (CEUAER_R00286, A0A7L4JKN5)
  a 1,2-diacyl-sn-glycero-3-phosphate + H2O = a 1,2-diacyl-sn-glycerol + phosphate [RHEA:27429]
  N-(octanoyl)-sphing-4-enine-1-phosphate + H2O = N-octanoylsphing-4-enine + phosphate [RHEA:62040]
  N-(9Z-octadecenoyl)-ethanolamine phosphate + H2O = N-(9Z-octadecenoyl) ethanolamine + phosphate [RHEA:62160]
  1,2-dihexadecanoyl-sn-glycero-3-phosphate + H2O = 1,2-dihexadecanoyl-sn-glycerol + phosphate [RHEA:43236]
  1,2-di-(9Z-octadecenoyl)-sn-glycero-3-phosphate + H2O = 1,2-di-(9Z-octadecenoyl)-sn-glycerol + phosphate [RHEA:43244]
  an N-acylsphing-4-enine 1-phosphate + H2O = an N-acylsphing-4-enine + phosphate [RHEA:33743]
  a monoacyl-sn-glycero-3-phosphate + H2O = a monoacylglycerol + phosphate [RHEA:46736]
  sphing-4-enine 1-phosphate + H2O = sphing-4-enine + phosphate [RHEA:27518]
  (9Z)-octadecenoyl-sn-glycero-3-phosphate + H2O = (9Z-octadecenoyl)-glycerol + phosphate [RHEA:50884]
  1-(9Z-octadecenoyl)-sn-glycero-3-phosphate + H2O = 1-(9Z-octadecenoyl)-sn-glycerol + phosphate [RHEA:39835]
  a 1,2-diacyl-sn-glycerol 3-diphosphate + H2O = a 1,2-diacyl-sn-glycero-3-phosphate + phosphate + H(+) [RHEA:27449]
  1-hexadecanoyl-2-(9Z-octadecenoyl)-sn-glycero-3-phosphate + H2O = 1-hexadecanoyl-2-(9Z-octadecenoyl)-sn-glycerol + phosphate [RHEA:41255]
  a 1-acyl-sn-glycero-3-phosphate + H2O = a 1-acyl-sn-glycerol + phosphate [RHEA:33155]
Other members. Genes: Lpcat1 (CEUAER_R10905, A0A7L4JZ33), Plpp4 (CEUAER_R06806, A0A7L4K1H5)
